A KEGG organism pathway
Organism: Flagellimonas maritima (Prokaryotes > Bacteria > Bacteroidota > Flagellimonas)
The steps and any description are KEGG's general ones. This genome's genes are matched to them by orthology.

Reaction sequence 1
1. Pyruvate => (S)-2-Acetolactate. (S)-2-Acetolactate + CO2 <=> 2 Pyruvate (R00226, EC 2.2.1.6). Catalysed by acetolactate synthase I/II/III large subunit: ilvB (HME9304_03295); acetolactate synthase I/III small subunit: ilvH (HME9304_03294).
2. (S)-2-Acetolactate <=> 3-Hydroxy-3-methyl-2-oxobutanoic acid (R05071, EC 1.1.1.86). Catalysed by ketol-acid reductoisomerase: ilvC (HME9304_03293).
3. 3-Hydroxy-3-methyl-2-oxobutanoic acid <=> (R)-2,3-Dihydroxy-3-methylbutanoate. (R)-2,3-Dihydroxy-3-methylbutanoate + NADP+ <=> 3-Hydroxy-3-methyl-2-oxobutanoic acid + NADPH + H+ (R04440, EC 1.1.1.86). Catalysed by ketol-acid reductoisomerase: ilvC.
* Alternative to steps 2-3: (S)-2-Acetolactate => (R)-2,3-Dihydroxy-3-methylbutanoate. (R)-2,3-Dihydroxy-3-methylbutanoate + NADP+ <=> (S)-2-Acetolactate + NADPH + H+ (R04439, EC 1.1.1.86). Catalysed by ketol-acid reductoisomerase: ilvC.
4. (R)-2,3-Dihydroxy-3-methylbutanoate => 3-Methyl-2-oxobutanoic acid. (R)-2,3-Dihydroxy-3-methylbutanoate <=> 3-Methyl-2-oxobutanoic acid + H2O (R04441, EC 4.2.1.9). Catalysed by dihydroxy-acid dehydratase: ilvD (HME9304_03296).
5. 3-Methyl-2-oxobutanoic acid => L-Valine. L-Valine + 2-Oxoglutarate <=> 3-Methyl-2-oxobutanoic acid + L-Glutamate (R01214, EC 2.6.1.42). Catalysed by branched-chain amino acid aminotransferase: ilvE (HME9304_00455), HME9304_02910.
6. New starting compound: 2-Oxobutanoate => (S)-2-Aceto-2-hydroxybutanoate. Pyruvate + 2-Oxobutanoate <=> (S)-2-Aceto-2-hydroxybutanoate + CO2 (R08648, EC 2.2.1.6). Catalysed by acetolactate synthase I/II/III large subunit: ilvB; acetolactate synthase I/III small subunit: ilvH.
7. (S)-2-Aceto-2-hydroxybutanoate <=> (R)-3-Hydroxy-3-methyl-2-oxopentanoate (R05069, EC 1.1.1.86). Catalysed by ketol-acid reductoisomerase: ilvC.
8. (R)-3-Hydroxy-3-methyl-2-oxopentanoate <=> (R)-2,3-Dihydroxy-3-methylpentanoate. (R)-2,3-Dihydroxy-3-methylpentanoate + NADP+ <=> (R)-3-Hydroxy-3-methyl-2-oxopentanoate + NADPH + H+ (R05068, EC 1.1.1.86). Catalysed by ketol-acid reductoisomerase: ilvC.
9. (R)-2,3-Dihydroxy-3-methylpentanoate => (S)-3-Methyl-2-oxopentanoic acid. (R)-2,3-Dihydroxy-3-methylpentanoate <=> (S)-3-Methyl-2-oxopentanoic acid + H2O (R05070, EC 4.2.1.9). Catalysed by dihydroxy-acid dehydratase: ilvD.
10. (S)-3-Methyl-2-oxopentanoic acid => L-Isoleucine. L-Isoleucine + 2-Oxoglutarate <=> (S)-3-Methyl-2-oxopentanoic acid + L-Glutamate (R02199, EC 2.6.1.42). Catalysed by branched-chain amino acid aminotransferase: ilvE, HME9304_02910.

Reaction sequence 2
1. Pyruvate => (R)-2-Methylmalate. Acetyl-CoA + Pyruvate + H2O <=> (R)-2-Methylmalate + CoA (R07399, EC 2.3.3.21). Catalysed by (R)-citramalate synthase: cimA (HME9304_03288).
2. (R)-2-Methylmalate => 2-Methylmaleate. (R)-2-Methylmalate <=> 2-Methylmaleate + H2O (R03896, EC 4.2.1.35). Catalysed by 3-isopropylmalate/(R)-2-methylmalate dehydratase large subunit: leuC (HME9304_03286); 3-isopropylmalate/(R)-2-methylmalate dehydratase small subunit: leuD (HME9304_03287).
3. 2-Methylmaleate => D-erythro-3-Methylmalate. 2-Methylmaleate + H2O <=> D-erythro-3-Methylmalate (R03898, EC 4.2.1.35). Catalysed by 3-isopropylmalate/(R)-2-methylmalate dehydratase large subunit: leuC; 3-isopropylmalate/(R)-2-methylmalate dehydratase small subunit: leuD.
4. D-erythro-3-Methylmalate => 2-Oxobutanoate. 2-Oxobutanoate + CO2 + NADH + H+ <=> D-erythro-3-Methylmalate + NAD+ (R00994, EC 1.1.1.85). Catalysed by 3-isopropylmalate dehydrogenase: leuB (HME9304_03289), HME9304_03362.

Reaction sequence 3
1. 3-Methyl-2-oxobutanoic acid + Acetyl-CoA => alpha-Isopropylmalate. alpha-Isopropylmalate + CoA <=> Acetyl-CoA + 3-Methyl-2-oxobutanoic acid + H2O (R01213, EC 2.3.3.13). Catalysed by 2-isopropylmalate synthase: leuA (HME9304_03361).
2. alpha-Isopropylmalate <=> (2R,3S)-3-Isopropylmalate. alpha-Isopropylmalate <=> 2-Isopropylmaleate + H2O (R03968, EC 4.2.1.33). Catalysed by 3-isopropylmalate/(R)-2-methylmalate dehydratase large subunit: leuC; 3-isopropylmalate/(R)-2-methylmalate dehydratase small subunit: leuD. Then: (2R,3S)-3-Isopropylmalate <=> 2-Isopropylmaleate + H2O (R04001, EC 4.2.1.33). Catalysed by 3-isopropylmalate/(R)-2-methylmalate dehydratase large subunit: leuC; 3-isopropylmalate/(R)-2-methylmalate dehydratase small subunit: leuD.
3. (2R,3S)-3-Isopropylmalate => 4-Methyl-2-oxopentanoate. (2R,3S)-3-Isopropylmalate + NAD+ <=> (2S)-2-Isopropyl-3-oxosuccinate + NADH + H+ (R04426, EC 1.1.1.85). Catalysed by 3-isopropylmalate dehydrogenase: leuB, HME9304_03362. Then: 4-Methyl-2-oxopentanoate + CO2 <=> (2S)-2-Isopropyl-3-oxosuccinate (R01652). Non-enzymatic.

Further reactions
* L-Threonine => 2-Oxobutanoate. L-Threonine <=> 2-Oxobutanoate + Ammonia (R00996, EC 4.3.1.19). Catalysed by threonine dehydratase: HME9304_03292.
* L-Leucine <=> 4-Methyl-2-oxopentanoate. L-Leucine + 2-Oxoglutarate <=> 4-Methyl-2-oxopentanoate + L-Glutamate (R01090, EC 2.6.1.42). Catalysed by branched-chain amino acid aminotransferase: ilvE, HME9304_02910.

Compounds on the reference map, across all species
Pyruvate; Acetyl-CoA; 2-Oxobutanoate; L-Leucine; 3-Methyl-2-oxobutanoic acid; L-Valine; L-Threonine; 4-Methyl-2-oxopentanoate; L-Isoleucine; (S)-3-Methyl-2-oxopentanoic acid; 2-Methylmaleate; alpha-Isopropylmalate; (R)-2-Methylmalate; 2-Isopropylmaleate; 3-Hydroxy-3-methyl-2-oxobutanoic acid; (2S)-2-Isopropyl-3-oxosuccinate; (R)-2,3-Dihydroxy-3-methylbutanoate; (2R,3S)-3-Isopropylmalate; (S)-2-Aceto-2-hydroxybutanoate; (R)-2,3-Dihydroxy-3-methylpentanoate; (S)-2-Acetolactate; D-erythro-3-Methylmalate; (R)-3-Hydroxy-3-methyl-2-oxopentanoate

Name of this pathway: Valine, leucine and isoleucine biosynthesis - Flagellimonas maritima
KEGG pathway spon00290
Class: Metabolism > Amino acid metabolism

Modules complete in this genome
* Valine/isoleucine biosynthesis, pyruvate => valine / 2-oxobutanoate => isoleucine (M00019)
* Isoleucine biosynthesis, pyruvate => 2-oxobutanoate (M00535)
* Isoleucine biosynthesis, threonine => 2-oxobutanoate => isoleucine (M00570)
* Leucine biosynthesis, 2-oxoisovalerate => 2-oxoisocaproate (M00432)

Related pathways
* Glycine, serine and threonine metabolism; Valine, leucine and isoleucine degradation; Pyruvate metabolism
